valine, leucine and isoleucine biosynthetic pathway
Rattus rattus, Rat Genome Database Pathway Ontology annotations

Those metabolic pathways involved in the synthesis of valine, leucine and isoleucine - the three, dietary essential, branched amino acids.

Identifier: PW:0000072
Parent terms: is a amino acid metabolic pathway (KEGG)
Evidence codes: ISO sequence orthology

Genes annotated directly (1):
- Bcat2 (branched chain amino acid transaminase 2): ISO PMID:11733007
